L-lysine biosynthesis via DAP pathway in Cryobacterium psychrotolerans

Class: Amino-acid biosynthesis. Proteins placed by automatic annotation (unreviewed entries).

Sub-pathway: (S)-tetrahydrodipicolinate from L-aspartate
Step 1 of 4: aspartate kinase (EC 2.7.2.4). Genes: SAMN05216282_1164 (A0A1G9FFP3)
  L-aspartate + ATP = 4-phospho-L-aspartate + ADP [RHEA:23776]
Step 2 of 4: aspartate-semialdehyde dehydrogenase (EC 1.2.1.11). Genes: asd (SAMN05216282_1163, A0A1G9FFP9)
  L-aspartate 4-semialdehyde + phosphate + NADP(+) = 4-phospho-L-aspartate + NADPH + H(+) [RHEA:24284]
Step 3 of 4: 4-hydroxy-tetrahydrodipicolinate synthase (EC 4.3.3.7). Genes: dapA (SAMN05216282_106141, A0A1G9C417), dapA (SAMN05216282_11256, A0A1G9EHN9)
  L-aspartate 4-semialdehyde + pyruvate = (2S,4S)-4-hydroxy-2,3,4,5-tetrahydrodipicolinate + H2O + H(+) [RHEA:34171]

Sub-pathway: LL-2,6-diaminopimelate from (S)-tetrahydrodipicolinate (succinylase route)
Step 1 of 3: 2,3,4,5-tetrahydropyridine-2,6-dicarboxylate N-succinyltransferase (EC 2.3.1.117). Genes: dapD (SAMN05216282_1323, A0A1G9HIG6)
  (S)-2,3,4,5-tetrahydrodipicolinate + succinyl-CoA + H2O = (S)-2-succinylamino-6-oxoheptanedioate + CoA [RHEA:17325]

Sub-pathway: DL-2,6-diaminopimelate from LL-2,6-diaminopimelate
Step 1 of 1: diaminopimelate epimerase (EC 5.1.1.7). Genes: dapF (SAMN05216282_11268, A0A1G9EIA9)
  (2S,6S)-2,6-diaminopimelate = meso-2,6-diaminopimelate [RHEA:15393]

Sub-pathway: L-lysine from DL-2,6-diaminopimelate
Step 1 of 1: diaminopimelate decarboxylase (EC 4.1.1.20). Genes: lysA (SAMN05216282_102329, A0A1G8YXU5)
  meso-2,6-diaminopimelate + H(+) = L-lysine + CO2 [RHEA:15101]
